Organism: Drosophila melanogaster

Inferred computationally, by protein orthology, from the curated human pathway; names of forms and residue numbers follow that pathway's proteins.

Steps:

1. MRE11 binds cytosolic DNA
Reaction: mre11 + dsDNA → MRE11:dsDNA
Location: cytosol
Where:
  dsDNA = deoxyribonucleic acid
  MRE11:dsDNA = complex of mre11, dsDNA
Evidence (PubMed): 23388631

Genes (sub-pathways included) (21): Dif, IKKbeta, IKKepsilon, Myd88, Rel, Rhau, RpL40, RpS27A, Stat92E, Sting, Ubi-p5E, Ubi-p63E, abs, arm, cact, dl, kappaB-Ras, key, mei-P26, mle, mre11

Name of the pathway: Cytosolic sensors of pathogen-associated DNA
Reactome R-DME-1834949; GO: positive regulation of type I interferon production (GO:0032481)

Parent pathway: Innate Immune System
Sub-pathways:
- LRR FLII-interacting protein 1 (LRRFIP1) activates type I IFN production
- Regulation of innate immune responses to cytosolic DNA
- ZBP1(DAI) mediated induction of type I IFNs
- DEx/H-box helicases activate type I IFN and inflammatory cytokines production
- STING mediated induction of host immune responses

Evidence (PubMed): 23706667, 23706668, 21533068